Nitrogen metabolism - Vibrio metoecus
KEGG pathway vmt00910
Organism: Vibrio metoecus (Prokaryotes > Bacteria > other Gammaproteobacteria > Vibrio)
Genes are placed on KEGG's reference pathway by orthology. The organism may not use every step.
Class: Metabolism > Energy metabolism

Dissimilatory nitrate reduction, nitrate => ammonia (module M00530, partly present)
(1) Nitrate => Nitrite. Nitrite + Acceptor + H2O <=> Nitrate + Reduced acceptor (R00798, EC 1.7.99.-). Catalysed by nitrate reductase (cytochrome): napA (QYQ96_13925); nitrate reductase (cytochrome), electron transfer subunit: QYQ96_13920. Alternatively: 2 Ferrocytochrome + Nitrate <=> 2 Ferricytochrome + Nitrite + H2O (R03071, EC 1.9.6.1). Catalysed by nitrate reductase (cytochrome): napA.
(2) Nitrite => Ammonia. Ammonia + 2 H2O + 6 Ferricytochrome c <=> Nitrite + 6 Ferrocytochrome c + 6 H+ (R05712, EC 1.7.2.2). Catalysed by nitrite reductase (cytochrome c-552): nrfA (QYQ96_07645).

Further reactions
- Ammonia => L-Glutamine. ATP + L-Glutamate + Ammonia <=> ADP + Orthophosphate + L-Glutamine (R00253, EC 6.3.1.2). Catalysed by glutamine synthetase: glnA (QYQ96_00780).
- L-Glutamate <=> Ammonia. L-Glutamate + NAD+ + H2O <=> 2-Oxoglutarate + Ammonia + NADH + H+ (R00243, EC 1.4.1.2). Catalysed by glutamate dehydrogenase: QYQ96_06700.
- L-Glutamate <=> Ammonia. L-Glutamate + NADP+ + H2O <=> 2-Oxoglutarate + Ammonia + NADPH + H+ (R00248, EC 1.4.1.13). Catalysed by glutamate synthase (NADPH) large chain: gltB (QYQ96_02570), gltB (QYQ96_02580); glutamate synthase (NADPH) small chain: QYQ96_02565, QYQ96_02575.
- L-Glutamine => L-Glutamate. 2 L-Glutamate + NADP+ <=> L-Glutamine + 2-Oxoglutarate + NADPH + H+ (R00114, EC 1.4.1.13). Catalysed by glutamate synthase (NADPH) large chain: gltB; glutamate synthase (NADPH) small chain: QYQ96_02565, QYQ96_02575.
- CO2 => HCO3-. HCO3- + H+ <=> CO2 + H2O (R10092, EC 4.2.1.1). Catalysed by carbonic anhydrase: can (QYQ96_10920); carbonic anhydrase: QYQ96_16315.
- Hydroxylamine => Ammonia. Ammonia + NAD+ + H2O <=> Hydroxylamine + NADH + H+ (R00143, EC 1.7.99.1). Catalysed by hydroxylamine reductase: hcp (QYQ96_11670).
